A6IRS3
Organism: Rattus norvegicus (translated from human by orthology)
Evidence: text mining, prediction, high-throughput screens or automatic expansion of pathway diagrams; not curated as such by hand
Identifier: A6IRS3

Text-mined or predicted regulation:
1. Transcription factors without a cited paper, each regulates transcription of A6IRS3: A0A8I5ZMQ8, E2f4, Egr1, Esr1, Ets1, Fos, Foxa1, Tfap2c, Zfp263 [PAZAR, DoRothEA confidence D]